Phospholipid biosynthesis in Parasynechococcus marenigrum WH 8102

Genome GCF_000195975.1 (Cyanobacteriota); 3 of 8 orthologous groups present.

- PlsC, 1-acyl-sn-glycerol-3-phosphate acyltransferase (COG0204; EC 2.3.1.51): TX72_RS04510 (WP_011127774.1, 238 aa), TX72_RS06745 (WP_011128202.1, 443 aa), TX72_RS11350 (WP_011129103.1, 217 aa)
- CdsA, CDP-diglyceride synthetase (COG0575; EC 2.7.7.41): TX72_RS04680 (WP_011127807.1, 298 aa)
- PgsA, Phosphatidylglycerophosphate synthase (COG0558; EC 2.7.8.5): TX72_RS03780 (WP_011127636.1, 178 aa)
Not found in this genome: PlsB (COG2937), Cls (COG1502), Psd (COG0688), PgpA (COG1267), PgpB (COG0671)
